Organism: Micromonospora eburnea. Proteins placed by automatic annotation (unreviewed entries).

Sub-pathway: L-valine from pyruvate
Step 1 of 4: acetolactate synthase (EC 2.2.1.6). Genes: GA0070604_1228 (A0A1C6TX79)
  2 pyruvate + H(+) = (2S)-2-acetolactate + CO2 [RHEA:25249]
Step 2 of 4: ketol-acid reductoisomerase (NADP(+)) (EC 1.1.1.86); ketol-acid reductoisomerase [NAD(P)(+)] (EC 1.1.1.383). Genes: ilvC (GA0070604_1229, A0A1C6TWT3)
  (2R)-2,3-dihydroxy-3-methylbutanoate + NADP(+) = (2S)-2-acetolactate + NADPH + H(+) [RHEA:22068]
  (2R,3R)-2,3-dihydroxy-3-methylpentanoate + NADP(+) = (S)-2-ethyl-2-hydroxy-3-oxobutanoate + NADPH + H(+) [RHEA:13493]
Step 3 of 4: dihydroxy-acid dehydratase (EC 4.2.1.9). Genes: ilvD (GA0070604_1225, A0A1C6TX70)
  (2R,3R)-2,3-dihydroxy-3-methylpentanoate = (S)-3-methyl-2-oxopentanoate + H2O [RHEA:27694]
  (2R)-2,3-dihydroxy-3-methylbutanoate = 3-methyl-2-oxobutanoate + H2O [RHEA:24809]
Step 4 of 4: branched-chain-amino-acid transaminase (EC 2.6.1.42). Genes: GA0070604_1234 (A0A1C6TX78)
  L-leucine + 2-oxoglutarate = 4-methyl-2-oxopentanoate + L-glutamate [RHEA:18321]
  L-isoleucine + 2-oxoglutarate = (S)-3-methyl-2-oxopentanoate + L-glutamate [RHEA:24801]
  L-valine + 2-oxoglutarate = 3-methyl-2-oxobutanoate + L-glutamate [RHEA:24813]

Pathway: L-valine biosynthesis (amino-acid biosynthesis) in Micromonospora eburnea.
